# Penicillin and cephalosporin biosynthesis - Alteromonas australica H 17
KEGG pathway aal00311
Organism: Alteromonas australica H 17 (Prokaryotes > Bacteria > other Gammaproteobacteria > Alteromonas)
Genes are placed on KEGG's reference pathway by orthology. The organism may not use every step.
Class: Metabolism > Biosynthesis of other secondary metabolites

Reactions
Cephalosporin C => (7R)-7-(5-Carboxy-5-oxopentanoyl)aminocephalosporinate. Cephalosporin C + H2O + Oxygen <=> (7R)-7-(5-Carboxy-5-oxopentanoyl)aminocephalosporinate + Ammonia + Hydrogen peroxide (R07400, EC 1.4.3.3). Catalysed by D-amino-acid oxidase: EP13_01730.
Penicillin => 6-Aminopenicillanate. Penicillin + H2O <=> Carboxylate + 6-Aminopenicillanate (R02170, EC 3.5.1.11). Catalysed by penicillin G amidase: EP13_08200.
